EMBL GEMs Nocardia carnea NBRC 14403: Purine metabolism
Organism: Nocardia carnea NBRC 14403
3 reactions and 1 gene.
The model file names no subsystems; reactions are grouped by the subsystem or pathway that their identifiers have in BiGG, VMH, KEGG or MetaCyc, so a group may be only a fragment of its pathway.

- Allantoin [extracellular space] + H+ [extracellular space] <=> Allantoin [cytosol] + H+ [cytosol]. Allantoin transport in via proton symport, no gene assigned.
- ATP + Deoxyguanosine => ADP + DGMP + H+ in the cytosol. Deoxyguanosine kinase (EC 2.7.1.113, 2.7.1.145, 2.7.1.74), no gene assigned.
- ATP + IDP => ADP + ITP in the cytosol. Nucleoside diphosphate kinase  ATPIDP (EC 2.7.4.6), encoded by ndk.